7,8-dihydroneopterin triphosphate biosynthesis in Paraburkholderia phytofirmans OLGA172

Class: Cofactor biosynthesis. Proteins placed by automatic annotation (unreviewed entries).

Sub-pathway: 7,8-dihydroneopterin triphosphate from GTP
Step 1 of 1: GTP cyclohydrolase I (EC 3.5.4.16). Genes: folE2 (AYM40_22460, A0A160FQI5), folE (AYM40_31895, A0A160FUZ5)
  GTP + H2O = 7,8-dihydroneopterin 3'-triphosphate + formate + H(+) [RHEA:17473]
